Biosynthesis of various antibiotics - Paenibacillus terrae
KEGG pathway pta00998
Organism: Paenibacillus terrae (Prokaryotes > Bacteria > Bacilli > Paenibacillus)
Genes are placed on KEGG's reference pathway by orthology. The organism may not use every step.
Class: Metabolism > Biosynthesis of other secondary metabolites

[Reactions]
- Anthraniloyl-CoA => 2-Methylquinolin-4-ol. Anthraniloyl-CoA + 2 Malonyl-CoA <=> 2-Methylquinolin-4-ol + 3 CO2 + 3 CoA (R12049, EC 2.3.1.-). Catalysed by acyl carrier protein: acpP (HPL003_17960).
- Phosphoenolpyruvate <=> 3-Phosphonopyruvate (R00661, EC 5.4.2.9). Catalysed by phosphoenolpyruvate phosphomutase: HPL003_06765.
- 3-Phosphonopyruvate => Phosphonoacetaldehyde. 3-Phosphonopyruvate <=> Phosphonoacetaldehyde + CO2 (R04053, EC 4.1.1.82). Catalysed by phosphonopyruvate decarboxylase: HPL003_06760.
